L-leucine biosynthesis in Calditerrivibrio nitroreducens DSM 19672

Class: Amino-acid biosynthesis. Proteins placed by automatic annotation (unreviewed entries).

Sub-pathway: L-leucine from 3-methyl-2-oxobutanoate
Step 1 of 4: 2-isopropylmalate synthase (EC 2.3.3.13). Genes: leuA (Calni_0490, E4TF64)
  3-methyl-2-oxobutanoate + acetyl-CoA + H2O = (2S)-2-isopropylmalate + CoA + H(+) [RHEA:21524]
Step 2 of 4: 3-isopropylmalate dehydratase (EC 4.2.1.33). Genes: leuC (Calni_2034, E4THR7), leuD (Calni_2035, E4THR8)
  (2R,3S)-3-isopropylmalate = (2S)-2-isopropylmalate [RHEA:32287]
Step 3 of 4: 3-isopropylmalate dehydrogenase (EC 1.1.1.85). Genes: leuB (Calni_1247, E4TJ23)
  (2R,3S)-3-isopropylmalate + NAD(+) = 4-methyl-2-oxopentanoate + CO2 + NADH [RHEA:32271]
Step 4 of 4: branched-chain-amino-acid transaminase (EC 2.6.1.42). Genes: Calni_0961 (E4THP7)
  L-isoleucine + 2-oxoglutarate = (S)-3-methyl-2-oxopentanoate + L-glutamate [RHEA:24801]
  L-leucine + 2-oxoglutarate = 4-methyl-2-oxopentanoate + L-glutamate [RHEA:18321]
  L-valine + 2-oxoglutarate = 3-methyl-2-oxobutanoate + L-glutamate [RHEA:24813]
